Amino sugar and nucleotide sugar metabolism in Kamptonema sp. PCC 6506
Subsystem of Oscillatoria_sp__PCC_6506__Oscillatoria_sp__PCC_9029_net_KBase_model (jackmeersman/ComputationalBiologyResearch), a genome-scale metabolic model of Kamptonema sp. PCC 6506. It holds 16 reactions and 19 genes.
The model file names no subsystems; reactions are grouped by the subsystem or pathway that their identifiers have in BiGG, VMH, KEGG or MetaCyc, so a group may be only a fragment of its pathway.

1. CTP N acetylneuraminate cytidylyltransferase (rxn00827_c0), EC 2.7.7.43
   CTP + Neu5Ac => PPi + H+ + CMP-N-acetylneuraminate  (cytosol_0)
   Genes: kb|g.595.peg.1637

2. CDP-3,6-dideoxy-D-glucose 2-epimerase (rxn02975_c0), EC 5.1.3.10
   CDPparatose <=> CDPtyvelose  (cytosol_0)
   Genes: kb|g.595.peg.6013

3. N-Acetyl-D-glucosamine-6-phosphate amidohydrolase (rxn01484_c0), EC 3.5.1.25
   H2O + N-Acetyl-D-glucosamine 6-phosphate <=> Acetate + D-Glucosamine phosphate  (cytosol_0)
   Genes: kb|g.595.peg.1195

4. D glucosamine 6 phosphate aminohydrolase ketol isomerizing (rxn00552_c0), EC 3.5.99.6
   H2O + D-Glucosamine phosphate => NH3 + D-fructose-6-phosphate  (cytosol_0)
   Genes: kb|g.595.peg.2437

5. D-Glucosamine 1-phosphate 1,6-phosphomutase (rxn01485_c0), EC 5.4.2.10
   D-Glucosamine1-phosphate <=> D-Glucosamine phosphate  (cytosol_0)
   Genes: kb|g.595.peg.3965 or kb|g.595.peg.2414 or kb|g.595.peg.155

6. N-Acetyl-D-glucosamine 6-phosphate 2-epimerase (rxn01506_c0), EC 5.1.3.9
   N-Acetyl-D-glucosamine 6-phosphate <=> N-Acetylmannosamine 6-phosphate  (cytosol_0)
   Genes: kb|g.595.peg.5948

7. UDP-6-sulfo-6-deoxyglucose sulfohydrolase (rxn04027_c0), EC 3.13.1.1
   UDP-glucose + Sulfite <=> H2O + UDP-6-sulfoquinovose  (cytosol_0)
   Genes: kb|g.595.peg.3954

8. UDP-N-acetylmuramate:NADP+ oxidoreductase (rxn02285_c0), EC 1.1.1.158, 1.3.1.98
   NADP + UDP-MurNAc <=> NADPH + H+ + UDP-N-acetylglucosamine enolpyruvate  (cytosol_0)
   Genes: kb|g.595.peg.5896

9. Phosphoenolpyruvate UDP N acetyl D glucosamine 1 carboxyvinyl transferase (rxn00461_c0), EC 2.5.1.7
   UDP-N-acetylglucosamine + Phosphoenolpyruvate <=> Phosphate + UDP-N-acetylglucosamine enolpyruvate  (cytosol_0)
   Genes: kb|g.595.peg.1593

10. chitobiose N acetylglucosaminohydrolase (rxn00016_c0), EC 3.2.1.52
   H2O + Chitobiose => 2 N-Acetyl-D-glucosamine  (cytosol_0)
   Genes: kb|g.595.peg.796

11. Acetyl-CoA:D-glucosamine-1-phosphate N-acetyltransferase (rxn03638_c0), EC 2.3.1.157
   Acetyl-CoA + D-Glucosamine1-phosphate => CoA + H+ + N-Acetyl-D-glucosamine1-phosphate  (cytosol_0)
   Genes: (kb|g.595.peg.5168) and (kb|g.595.peg.5168)

12. UTP:N-acetyl-alpha-D-glucosamine-1-phosphate uridylyltransferase (rxn00293_c0), EC 2.7.7.23
   UTP + N-Acetyl-D-glucosamine1-phosphate <=> PPi + UDP-N-acetylglucosamine  (cytosol_0)
   Genes: ((kb|g.595.peg.5168) and (kb|g.595.peg.5168)) or ((kb|g.595.peg.1531))

13. UDP-N-acetyl-D-glucosamine 2-epimerase (rxn00292_c0), EC 3.2.1.183, 5.1.3.14
   H2O + UDP-N-acetylglucosamine => UDP + N-Acetyl-D-mannosamine  (cytosol_0)
   Genes: kb|g.595.peg.6013

14. UDP-N-acetyl-D-glucosamine 4-epimerase (rxn00295_c0), EC 5.1.3.2, 5.1.3.7
   UDP-N-acetylglucosamine <=> UDP-N-acetyl-D-galactosamine  (cytosol_0)
   Genes: kb|g.595.peg.50 or kb|g.595.peg.481 or kb|g.595.peg.4291 or kb|g.595.peg.601

15. UDP-N-acetyl-D-glucosamine 2-epimerase (rxn00297_c0), EC 5.1.3.14
   UDP-N-acetylglucosamine <=> UDP-N-acetyl-D-mannosamine  (cytosol_0)
   Genes: kb|g.595.peg.6013

16. ATP:D-galacturonate 1-phosphotransferase (rxn01455_c0), EC 2.7.1.44
   ATP + D-Galacturonate <=> ADP + H+ + D-Galacturonate 1-phosphate  (cytosol_0)
   Genes: kb|g.595.peg.5957

Genes: kb|g.595.peg.1637, kb|g.595.peg.6013, kb|g.595.peg.50, kb|g.595.peg.481, kb|g.595.peg.4291, kb|g.595.peg.601, kb|g.595.peg.1195, kb|g.595.peg.2437, kb|g.595.peg.5948, kb|g.595.peg.3954, kb|g.595.peg.5896, kb|g.595.peg.1593, kb|g.595.peg.796, kb|g.595.peg.5168, kb|g.595.peg.5957, kb|g.595.peg.3965, kb|g.595.peg.2414, kb|g.595.peg.155, kb|g.595.peg.1531